# Amino acid metabolism > biosynthesis > glutamate family > glutamate-derived amino acids > ornithine > N2-acetylornithine deacetylase

Organism: Daucus carota
Source: MapMan bin assignment (PLAZA 5.0)

Genes assigned to this bin (1):
- DCAR_031774

Identifier: 4.1.1.1.1.6
Parent bin: Amino acid metabolism > biosynthesis > glutamate family > glutamate-derived amino acids > ornithine
